Organism: Jeotgalibacillus alimentarius. Proteins placed by automatic annotation (unreviewed entries).

Member: D-alanine--D-alanine ligase (EC 6.3.2.4). Genes: ddl (KP77_06650, A0A0C2RQ59)
  2 D-alanine + ATP = D-alanyl-D-alanine + ADP + phosphate + H(+) [RHEA:11224]
Member: UDP-N-acetylmuramate dehydrogenase (EC 1.3.1.98). Genes: murB (KP77_00740, A0A0C2WAX9)
  UDP-N-acetyl-alpha-D-muramate + NADP(+) = UDP-N-acetyl-3-O-(1-carboxyvinyl)-alpha-D-glucosamine + NADPH + H(+) [RHEA:12248]
Member: glutamate racemase (EC 5.1.1.3). Genes: murI (KP77_02760, A0A0C2RST8)
  L-glutamate = D-glutamate [RHEA:12813]
Member: UDP-N-acetylmuramoyl-L-alanine--D-glutamate ligase (EC 6.3.2.9). Genes: murD (KP77_17580, A0A0C2W2R7)
  UDP-N-acetyl-alpha-D-muramoyl-L-alanine + D-glutamate + ATP = UDP-N-acetyl-alpha-D-muramoyl-L-alanyl-D-glutamate + ADP + phosphate + H(+) [RHEA:16429]
Member: UDP-N-acetylglucosamine 1-carboxyvinyltransferase (EC 2.5.1.7). Genes: murA (KP77_29170, A0A0C2VJ02), murA (KP77_29570, A0A0C2VJ52)
  phosphoenolpyruvate + UDP-N-acetyl-alpha-D-glucosamine = UDP-N-acetyl-3-O-(1-carboxyvinyl)-alpha-D-glucosamine + phosphate [RHEA:18681]
Member: UDP-N-acetylmuramate--L-alanine ligase (EC 6.3.2.8). Genes: murC (KP77_23750, A0A0C2RAD4)
  UDP-N-acetyl-alpha-D-muramate + L-alanine + ATP = UDP-N-acetyl-alpha-D-muramoyl-L-alanine + ADP + phosphate + H(+) [RHEA:23372]
Member: UDP-N-acetylmuramoyl-L-alanyl-D-glutamate--2,6-diaminopimelate ligase (EC 6.3.2.13). Genes: murE (KP77_17560, A0A0C2W186)
  UDP-N-acetyl-alpha-D-muramoyl-L-alanyl-D-glutamate + meso-2,6-diaminopimelate + ATP = UDP-N-acetyl-alpha-D-muramoyl-L-alanyl-gamma-D-glutamyl-meso-2,6-diaminopimelate + ADP + phosphate + H(+) [RHEA:23676]
Member: UDP-N-acetylmuramoyl-tripeptide--D-alanyl-D-alanine ligase (EC 6.3.2.10). Genes: murF (KP77_06660, A0A0C2W745)
  D-alanyl-D-alanine + UDP-N-acetyl-alpha-D-muramoyl-L-alanyl-gamma-D-glutamyl-meso-2,6-diaminopimelate + ATP = UDP-N-acetyl-alpha-D-muramoyl-L-alanyl-gamma-D-glutamyl-meso-2,6-diaminopimeloyl-D-alanyl-D-alanine + ADP + phosphate + H(+) [RHEA:28374]
Member: phospho-N-acetylmuramoyl-pentapeptide-transferase (EC 2.7.8.13). Genes: mraY (KP77_17570, A0A0C2VN87)
  UDP-N-acetyl-alpha-D-muramoyl-L-alanyl-gamma-D-glutamyl-meso-2,6-diaminopimeloyl-D-alanyl-D-alanine + di-trans,octa-cis-undecaprenyl phosphate = di-trans,octa-cis-undecaprenyl diphospho-N-acetyl-alpha-D-muramoyl-L-alanyl-D-glutamyl-meso-2,6-diaminopimeloyl-D-alanyl-D-alanine + UMP [RHEA:28386]
Member: undecaprenyldiphospho-muramoylpentapeptide beta-N-acetylglucosaminyltransferase (EC 2.4.1.227). Genes: murG (KP77_20520, A0A0C2VWR0)
  di-trans,octa-cis-undecaprenyl diphospho-N-acetyl-alpha-D-muramoyl-L-alanyl-D-glutamyl-meso-2,6-diaminopimeloyl-D-alanyl-D-alanine + UDP-N-acetyl-alpha-D-glucosamine = di-trans,octa-cis-undecaprenyl diphospho-[N-acetyl-alpha-D-glucosaminyl-(1->4)]-N-acetyl-alpha-D-muramoyl-L-alanyl-D-glutamyl-meso-2,6-diaminopimeloyl-D-alanyl-D-alanine + UDP + H(+) [RHEA:31227]
Other members. Genes: KP77_22000 (A0A0C2S4Q0), murE (KP77_05520, A0A0C2SFG9), KP77_00030 (A0A0C2VY23), murE (KP77_16180, A0A0C2W2A2)

Pathway: peptidoglycan biosynthesis (cell wall biogenesis) in Jeotgalibacillus alimentarius.
